L-threonine biosynthesis in Evtepia gabavorous

Class: Amino-acid biosynthesis. Proteins placed by automatic annotation (unreviewed entries).

Sub-pathway: L-threonine from L-aspartate
Step 1 of 5: aspartate kinase (EC 2.7.2.4). Genes: DV520_00615 (A0A3E2B6T0)
  L-aspartate + ATP = 4-phospho-L-aspartate + ADP [RHEA:23776]
Step 3 of 5: homoserine dehydrogenase (EC 1.1.1.3). Genes: DV520_00610 (A0A3E2B6Q0)
  L-homoserine + NADP(+) = L-aspartate 4-semialdehyde + NADPH + H(+) [RHEA:15761]
